# Naphthalene degradation - Neisseria canis
KEGG pathway nci00626
Organism: Neisseria canis (Prokaryotes > Bacteria > Betaproteobacteria > Neisseria)
Projected from a reference pathway through KEGG orthologs, so not all of it need apply to this organism.
Class: Metabolism > Xenobiotics biodegradation and metabolism

[Reactions]
  1-Hydroxymethylnaphthalene => 1-Naphthaldehyde. 1-Hydroxymethylnaphthalene + NAD+ <=> 1-Naphthaldehyde + NADH + H+ (R06917, EC 1.1.1.1). Catalysed by alcohol dehydrogenase: adhB_2 (NCTC10296_01131).
  (2-Naphthyl)methanol => 2-Naphthaldehyde. (2-Naphthyl)methanol + NAD+ <=> 2-Naphthaldehyde + NADH + H+ (R06927, EC 1.1.1.1). Catalysed by alcohol dehydrogenase: adhB_2.
